MapMan bin: DNA damage response > nonhomologous end-joining (NHEJ) repair > LIG4-XRCC4 ligase complex
Species: Lolium perenne
Database: MapMan bin assignment (PLAZA 5.0)
Identifier: 14.4.3
Parent bin: DNA damage response > nonhomologous end-joining (NHEJ) repair
Child terms with annotated genes: DNA damage response > nonhomologous end-joining (NHEJ) repair > LIG4-XRCC4 ligase complex > DNA ligase component LIG4 (1); DNA damage response > nonhomologous end-joining (NHEJ) repair > LIG4-XRCC4 ligase complex > component XRCC4 (1)

DNA damage response > nonhomologous end-joining (NHEJ) repair > LIG4-XRCC4 ligase complex > DNA ligase component LIG4 (1):
- V3.Lp_chr2_0G20724

DNA damage response > nonhomologous end-joining (NHEJ) repair > LIG4-XRCC4 ligase complex > component XRCC4 (1):
- V3.Lp_chr4_0G5764
